# Glycolysis / Gluconeogenesis - Colletotrichum lupini
KEGG pathway clup00010
Organism: Colletotrichum lupini (Eukaryotes > Fungi > Ascomycetes > Sordariomycetes)
The steps and any description are KEGG's general ones. This genome's genes are matched to them by orthology.
Only part of this genome's gene assignments is listed here.
Class: Metabolism > Carbohydrate metabolism

Glycolysis is the process of converting glucose into pyruvate and generating small amounts of ATP (energy) and NADH (reducing power). It is a central pathway that produces important precursor metabolites: six-carbon compounds of glucose-6P and fructose-6P and three-carbon compounds of glycerone-P, glyceraldehyde-3P, glycerate-3P, phosphoenolpyruvate, and pyruvate. Acetyl-CoA, another important precursor metabolite, is produced by oxidative decarboxylation of pyruvate. When the enzyme genes of this pathway are examined in completely sequenced genomes, the reaction steps of three-carbon compounds from glycerone-P to pyruvate form a conserved core module, which is found in almost all organisms and which sometimes contains operon structures in bacterial genomes. Gluconeogenesis is a synthesis pathway of glucose from noncarbohydrate precursors. It is essentially a reversal of glycolysis with minor variations of alternative paths.

Glycolysis (Embden-Meyerhof pathway), glucose => pyruvate (module M00001, complete in this genome)
Step 1: alpha-D-Glucose => alpha-D-Glucose 6-phosphate. ATP + alpha-D-Glucose <=> ADP + alpha-D-Glucose 6-phosphate (R01786, EC 2.7.1.1). Catalysed by hexokinase: CLUP02_00274, CLUP02_05714, CLUP02_07321, CLUP02_09199.
Step 2: alpha-D-Glucose 6-phosphate <=> D-Fructose 6-phosphate (R13199, EC 5.3.1.9). Catalysed by glucose-6-phosphate isomerase: CLUP02_18293.
Step 3: D-Fructose 6-phosphate => D-Fructose 1,6-bisphosphate. ATP + D-Fructose 6-phosphate <=> ADP + D-Fructose 1,6-bisphosphate (R00756, EC 2.7.1.11). Catalysed by 6-phosphofructokinase 1: CLUP02_08689.
Step 4: D-Fructose 1,6-bisphosphate <=> Glycerone phosphate + D-Glyceraldehyde 3-phosphate (R01068, EC 4.1.2.13). Catalysed by fructose-bisphosphate aldolase, class II: CLUP02_07287, CLUP02_14126, CLUP02_14331, CLUP02_16586, CLUP02_17620.
Step 5: Glycerone phosphate <=> D-Glyceraldehyde 3-phosphate. D-Glyceraldehyde 3-phosphate <=> Glycerone phosphate (R01015, EC 5.3.1.1). Catalysed by triosephosphate isomerase (TIM): CLUP02_03186, CLUP02_12910.
Step 6: D-Glyceraldehyde 3-phosphate <=> 3-Phospho-D-glyceroyl phosphate. D-Glyceraldehyde 3-phosphate + Orthophosphate + NAD+ <=> 3-Phospho-D-glyceroyl phosphate + NADH + H+ (R01061, EC 1.2.1.12). Catalysed by glyceraldehyde 3-phosphate dehydrogenase (phosphorylating): CLUP02_01198.
Step 7: 3-Phospho-D-glyceroyl phosphate <=> 3-Phospho-D-glycerate. ATP + 3-Phospho-D-glycerate <=> ADP + 3-Phospho-D-glyceroyl phosphate (R01512, EC 2.7.2.3). Catalysed by phosphoglycerate kinase: CLUP02_05173.
Step 8: 3-Phospho-D-glycerate <=> 2-Phospho-D-glycerate. 2-Phospho-D-glycerate <=> 3-Phospho-D-glycerate (R01518, EC 5.4.2.12). Catalysed by 2,3-bisphosphoglycerate-independent phosphoglycerate mutase: CLUP02_06565.
Step 9: 2-Phospho-D-glycerate <=> Phosphoenolpyruvate. 2-Phospho-D-glycerate <=> Phosphoenolpyruvate + H2O (R00658, EC 4.2.1.11). Catalysed by enolase 1/2/3: CLUP02_06141.
Step 10: Phosphoenolpyruvate => Pyruvate. ATP + Pyruvate <=> ADP + Phosphoenolpyruvate (R00200, EC 2.7.1.40). Catalysed by pyruvate kinase: CLUP02_14446.

Gluconeogenesis, oxaloacetate => fructose-6P (module M00003, complete in this genome)
Step 1: Oxaloacetate => Phosphoenolpyruvate. ATP + Oxaloacetate <=> ADP + Phosphoenolpyruvate + CO2 (R00341, EC 4.1.1.49). Catalysed by phosphoenolpyruvate carboxykinase (ATP): CLUP02_16556.
Step 2: Phosphoenolpyruvate <=> 2-Phospho-D-glycerate. Reaction R00658 (CLUP02_06141), as in step 9 of module M00001.
Step 3: 2-Phospho-D-glycerate <=> 3-Phospho-D-glycerate. Reaction R01518 (CLUP02_06565), as in step 8 of module M00001.
Step 4: 3-Phospho-D-glycerate <=> 3-Phospho-D-glyceroyl phosphate. Reaction R01512 (CLUP02_05173), as in step 7 of module M00001.
Step 5: 3-Phospho-D-glyceroyl phosphate <=> D-Glyceraldehyde 3-phosphate. Reaction R01061 (CLUP02_01198), as in step 6 of module M00001.
Step 6: D-Glyceraldehyde 3-phosphate <=> Glycerone phosphate. Reaction R01015 (CLUP02_03186, CLUP02_12910), as in step 5 of module M00001.
Step 7: Glycerone phosphate + D-Glyceraldehyde 3-phosphate <=> D-Fructose 1,6-bisphosphate. Reaction R01068 (CLUP02_07287, CLUP02_14126, CLUP02_14331, CLUP02_16586, CLUP02_17620), as in step 4 of module M00001.
Step 8: D-Fructose 1,6-bisphosphate => D-Fructose 6-phosphate. D-Fructose 1,6-bisphosphate + H2O <=> D-Fructose 6-phosphate + Orthophosphate (R00762, EC 3.1.3.11). Catalysed by fructose-1,6-bisphosphatase I: CLUP02_16504.

Further reactions
  Pyruvate + Thiamin diphosphate => 2-(alpha-Hydroxyethyl)thiamine diphosphate. Pyruvate + Thiamin diphosphate <=> 2-(alpha-Hydroxyethyl)thiamine diphosphate + CO2 (R00014, EC 1.2.4.1, 4.1.1.1). Catalysed by pyruvate dehydrogenase E1 component subunit alpha: CLUP02_03624; pyruvate decarboxylase: CLUP02_07603.
  2-(alpha-Hydroxyethyl)thiamine diphosphate + Enzyme N6-(lipoyl)lysine <=> [Dihydrolipoyllysine-residue acetyltransferase] S-acetyldihydrolipoyllysine + Thiamin diphosphate (R03270, EC 1.2.4.1). Catalysed by pyruvate dehydrogenase E1 component subunit alpha: CLUP02_03624.
  [Dihydrolipoyllysine-residue acetyltransferase] S-acetyldihydrolipoyllysine <=> Acetyl-CoA + Enzyme N6-(dihydrolipoyl)lysine. Acetyl-CoA + Enzyme N6-(dihydrolipoyl)lysine <=> CoA + [Dihydrolipoyllysine-residue acetyltransferase] S-acetyldihydrolipoyllysine (R02569, EC 2.3.1.12). Catalysed by pyruvate dehydrogenase E2 component (dihydrolipoyllysine-residue acetyltransferase): CLUP02_15797.
  Enzyme N6-(dihydrolipoyl)lysine <=> Enzyme N6-(lipoyl)lysine. Enzyme N6-(dihydrolipoyl)lysine + NAD+ <=> Enzyme N6-(lipoyl)lysine + NADH + H+ (R07618, EC 1.8.1.4). Catalysed by dihydrolipoyl dehydrogenase: CLUP02_06189.
  alpha-D-Glucose <=> beta-D-Glucose (R01602, EC 5.1.3.3). Catalysed by aldose 1-epimerase: CLUP02_06513.
  beta-D-Glucose => beta-D-Glucose 6-phosphate. ATP + beta-D-Glucose <=> ADP + beta-D-Glucose 6-phosphate (R01600, EC 2.7.1.1). Catalysed by hexokinase: CLUP02_00274, CLUP02_05714, CLUP02_07321, CLUP02_09199.
  alpha-D-Glucose 6-phosphate <=> beta-D-Glucose 6-phosphate (R02739, EC 5.1.3.15, 5.3.1.9). Catalysed by glucose-6-phosphate 1-epimerase: CLUP02_13977; glucose-6-phosphate isomerase: CLUP02_18293.
  alpha-D-Glucose 6-phosphate <=> beta-D-Fructose 6-phosphate (R02740, EC 5.3.1.9). Catalysed by glucose-6-phosphate isomerase: CLUP02_18293.
  Acetate => Acetyl-CoA. ATP + Acetate + CoA <=> AMP + Diphosphate + Acetyl-CoA (R00235, EC 6.2.1.1). Catalysed by acetyl-CoA synthetase: CLUP02_01310.
  2-(alpha-Hydroxyethyl)thiamine diphosphate => Acetaldehyde. Acetaldehyde + Thiamin diphosphate <=> 2-(alpha-Hydroxyethyl)thiamine diphosphate (R00755, EC 4.1.1.1). Catalysed by pyruvate decarboxylase: CLUP02_07603.
  Acetaldehyde <=> Acetate. Acetaldehyde + NAD+ + H2O <=> Acetate + NADH + H+ (R00710, EC 1.2.1.3). Catalysed by aldehyde dehydrogenase (NAD+): CLUP02_01435, CLUP02_02053, CLUP02_14397, CLUP02_17224.
  Ethanol <=> Acetaldehyde. Ethanol + NADP+ <=> Acetaldehyde + NADPH + H+ (R00746, EC 1.1.1.2). Catalysed by alcohol dehydrogenase (NADP+): CLUP02_04780, CLUP02_14336, CLUP02_16294, CLUP02_16427, CLUP02_17790.
  Ethanol <=> Acetaldehyde. Ethanol + NAD+ <=> Acetaldehyde + NADH + H+ (R00754, EC 1.1.1.1). Catalysed by S-(hydroxymethyl)glutathione dehydrogenase / alcohol dehydrogenase: CLUP02_11129; alcohol dehydrogenase, propanol-preferring: CLUP02_01107, CLUP02_04579, CLUP02_11993, CLUP02_13154, CLUP02_15503, CLUP02_18029.
  D-Glucose 1-phosphate <=> alpha-D-Glucose 6-phosphate (R00959, EC 5.4.2.2). Catalysed by phosphoglucomutase: CLUP02_12194.

Modules complete in this genome
  Glycolysis, core module involving three-carbon compounds (M00002)
  Gluconeogenesis, oxaloacetate => fructose-6P (M00003)
  Glycolysis (Embden-Meyerhof pathway), glucose => pyruvate (M00001)
